Cd300ldl1
Organism: Rattus norvegicus (translated from human by orthology)
Evidence: text mining, prediction, high-throughput screens or automatic expansion of pathway diagrams; not curated as such by hand
Identifier: A0A8I6A7B0

Text-mined or predicted regulation:
Transcription factors without a cited paper, each regulates transcription of Cd300ldl1: A0A8I5ZMQ8, Esr1, Mitf [PAZAR, DoRothEA confidence D]